L-serine biosynthesis in Priestia megaterium QM B1551

Class: Amino-acid biosynthesis. Proteins placed by automatic annotation (unreviewed entries).

Sub-pathway: L-serine from 3-phospho-D-glycerate
Step 1 of 3: phosphoglycerate dehydrogenase (EC 1.1.1.95); 2-oxoglutarate reductase (EC 1.1.1.399). Genes: serA (BMQ_4365, D5DRJ6), BMQ_2421 (D5DSL1)
  (2R)-3-phosphoglycerate + NAD(+) = 3-phosphooxypyruvate + NADH + H(+) [RHEA:12641]
  (R)-2-hydroxyglutarate + NAD(+) = 2-oxoglutarate + NADH + H(+) [RHEA:49612]
Step 2 of 3: phosphoserine transaminase (EC 2.6.1.52). Genes: serC (BMQ_0585, D5DYZ9)
  O-phospho-L-serine + 2-oxoglutarate = 3-phosphooxypyruvate + L-glutamate [RHEA:14329]
  4-(phosphooxy)-L-threonine + 2-oxoglutarate = (R)-3-hydroxy-2-oxo-4-phosphooxybutanoate + L-glutamate [RHEA:16573]
